# Cell wall organisation > cellulose > cellulose synthase complex (CSC) > microtubule-dependent CSC insertion > microtubule-interacting protein (CC)

Organism: Setaria viridis
Source: MapMan bin assignment (PLAZA 5.0)

Genes assigned to this bin (2):
- LOC117851014 (uncharacterized LOC117851014)
- LOC117865854 (uncharacterized LOC117865854)

Identifier: 21.1.1.4.1
Parent bin: Cell wall organisation > cellulose > cellulose synthase complex (CSC) > microtubule-dependent CSC insertion
